One subsystem of ecModel (Yeast-Species-GEMs, ec_Zygosaccharomyces_rouxii_GEM), a genome-scale metabolic model of Zygosaccharomyces rouxii: 36 reactions and 12 genes.

- L-serine + palmitoyl-CoA => 3-ketosphinganine + CO2 + CoA in the endoplasmic reticulum. serine palmitotransferase (EC 2.3.1.50), encoded by (ZYRO0E06842g [C5E4K4_ZYGRC] and C5E025_ZYGRC and C5DVJ8_ZYGRC) or (C5E025_ZYGRC and C5DVJ8_ZYGRC).
- H2O + 1-phosphatidyl-1D-myo-inositol 3-phosphate (1-16:0, 2-16:1) => phosphate + 1-phosphatidyl-1D-myo-inositol (1-16:0, 2-16:1) in the cytoplasm. PI 3-P phosphatase (1-16:0, 2-16:1), cytoplasm (EC 3.1.3.-, 3.1.3.36, 3.1.3.64), encoded by ZYRO0B09702g [C5DRM7_ZYGRC] or C5DVU1_ZYGRC or C5E149_ZYGRC.
- H2O + 1-phosphatidyl-1D-myo-inositol 3-phosphate (1-16:1, 2-16:1) => phosphate + 1-phosphatidyl-1D-myo-inositol (1-16:1, 2-16:1) in the cytoplasm. PI 3-P phosphatase (1-16:1, 2-16:1), cytoplasm (EC 3.1.3.-, 3.1.3.36, 3.1.3.64), encoded by ZYRO0B09702g [C5DRM7_ZYGRC] or C5DVU1_ZYGRC or C5E149_ZYGRC.
- H2O + 1-phosphatidyl-1D-myo-inositol 3-phosphate (1-18:0, 2-16:1) => phosphate + 1-phosphatidyl-1D-myo-inositol (1-18:0, 2-16:1) in the cytoplasm. PI 3-P phosphatase (1-18:0, 2-16:1), cytoplasm (EC 3.1.3.-, 3.1.3.36, 3.1.3.64), encoded by ZYRO0B09702g [C5DRM7_ZYGRC] or C5DVU1_ZYGRC or C5E149_ZYGRC.
- H2O + 1-phosphatidyl-1D-myo-inositol 3-phosphate (1-18:1, 2-16:1) => phosphate + 1-phosphatidyl-1D-myo-inositol (1-18:1, 2-16:1) in the cytoplasm. PI 3-P phosphatase (1-18:1, 2-16:1), cytoplasm (EC 3.1.3.-, 3.1.3.36, 3.1.3.64), encoded by ZYRO0B09702g [C5DRM7_ZYGRC] or C5DVU1_ZYGRC or C5E149_ZYGRC.
- H2O + 1-phosphatidyl-1D-myo-inositol 3-phosphate (1-16:0, 2-18:1) => phosphate + 1-phosphatidyl-1D-myo-inositol (1-16:0, 2-18:1) in the cytoplasm. PI 3-P phosphatase (1-16:0, 2-18:1), cytoplasm (EC 3.1.3.-, 3.1.3.36, 3.1.3.64), encoded by ZYRO0B09702g [C5DRM7_ZYGRC] or C5DVU1_ZYGRC or C5E149_ZYGRC.
- H2O + 1-phosphatidyl-1D-myo-inositol 3-phosphate (1-16:1, 2-18:1) => phosphate + 1-phosphatidyl-1D-myo-inositol (1-16:1, 2-18:1) in the cytoplasm. PI 3-P phosphatase (1-16:1, 2-18:1), cytoplasm (EC 3.1.3.-, 3.1.3.36, 3.1.3.64), encoded by ZYRO0B09702g [C5DRM7_ZYGRC] or C5DVU1_ZYGRC or C5E149_ZYGRC.
- H2O + 1-phosphatidyl-1D-myo-inositol 3-phosphate (1-18:0, 2-18:1) => phosphate + 1-phosphatidyl-1D-myo-inositol (1-18:0, 2-18:1) in the cytoplasm. PI 3-P phosphatase (1-18:0, 2-18:1), cytoplasm (EC 3.1.3.-, 3.1.3.36, 3.1.3.64), encoded by ZYRO0B09702g [C5DRM7_ZYGRC] or C5DVU1_ZYGRC or C5E149_ZYGRC.
- H2O + 1-phosphatidyl-1D-myo-inositol 3-phosphate (1-18:1, 2-18:1) => phosphate + 1-phosphatidyl-1D-myo-inositol (1-18:1, 2-18:1) in the cytoplasm. PI 3-P phosphatase (1-18:1, 2-18:1), cytoplasm (EC 3.1.3.-, 3.1.3.36, 3.1.3.64), encoded by ZYRO0B09702g [C5DRM7_ZYGRC] or C5DVU1_ZYGRC or C5E149_ZYGRC.
- H+ [vacuole] + L-asparagine [vacuole] => H+ [cytoplasm] + L-asparagine [cytoplasm]. L-aspartate transport, encoded by C5DRM0_ZYGRC.
- H+ [vacuole] + L-glutamine [vacuole] => H+ [cytoplasm] + L-glutamine [cytoplasm]. L-glutamine transport, encoded by C5DRM0_ZYGRC.
- 4-diphospho-1D-myo-inositol pentakisphosphate + ATP + 2 H+ + 7.8468e-07 prot_C5DPI6 => 4,5-bis(diphospho)-1D-myo-inositol tetrakisphosphate + ADP + H2O in the cytoplasm. 4PP-IP5 pyrophosphorylation to 4,5-PP2-IP4 (No1), encoded by C5DPI6_ZYGRC.
- ATP + H+ + myo-inositol hexakisphosphate + 7.8468e-07 prot_C5DPI6 => 5-diphospho-1D-myo-inositol pentakisphosphate + ADP in the cytoplasm. 5-diphosphoinositol-1,2,3,4,6-pentakisphosphate synthase (No1), encoded by C5DPI6_ZYGRC.
- 6-diphospho-1D-myo-inositol pentakisphosphate + ATP + 2 H+ + 7.8468e-07 prot_C5DPI6 => 5,6-bis(diphospho)-1D-myo-inositol tetrakisphosphate + ADP + H2O in the cytoplasm. 6PP-IP5 pyrophosphorylation to 5,6-PP2-IP4 (No1), encoded by C5DPI6_ZYGRC.
- ATP + 5 H+ + myo-inositol 1,3,4,5,6-pentakisphosphate + 2 phosphate + 7.8468e-07 prot_C5DPI6 => 5,6-bis(diphospho)-1D-myo-inositol tetrakisphosphate + ADP + 2 H2O in the cytoplasm. diphosphoinositol-1,3,4,6-tetrakisphosphate synthase (No1), encoded by C5DPI6_ZYGRC.
- 1D-myo-inositol 1,4,5-trisphosphate [nucleus] + ATP [nucleus] + H+ [nucleus] + 7.8468e-07 prot_C5DYN8 [cytoplasm] => 1D-myo-inositol 1,4,5,6-tetrakisphosphate [nucleus] + ADP [nucleus]. inositol-1,4,5-triphosphate 6-kinase, nucleus (No1), encoded by C5DYN8_ZYGRC.
- 1D-myo-inositol 1,4,5,6-tetrakisphosphate [nucleus] + ATP [nucleus] + H+ [nucleus] + 7.8468e-07 prot_C5DYN8 [cytoplasm] => ADP [nucleus] + myo-inositol 1,3,4,5,6-pentakisphosphate [nucleus]. inositol-1,4,5,6- tetrakisphosphate 3-kinase, nucleus (No1), encoded by C5DYN8_ZYGRC.
- 1D-myo-inositol 1,4,5-trisphosphate [nucleus] + ATP [nucleus] + H+ [nucleus] + 7.8468e-07 prot_C5DYN8 [cytoplasm] => 1D-myo-inositol 1,3,4,5-tetrakisphosphate [nucleus] + ADP [nucleus]. inositol-1,4,5-trisphosphate 3-kinase, nucleus (No1), encoded by C5DYN8_ZYGRC.
- 1D-myo-inositol 1,3,4,5-tetrakisphosphate [nucleus] + ATP [nucleus] + H+ [nucleus] + 7.8468e-07 prot_C5DYN8 [cytoplasm] => ADP [nucleus] + myo-inositol 1,3,4,5,6-pentakisphosphate [nucleus]. inositol-1,3,4,5-triphosphate 6-kinase, nucleus (No1), encoded by C5DYN8_ZYGRC.
- 1-phosphatidyl-1D-myo-inositol (1-16:0, 2-16:1) [vacuolar membrane] + ATP [vacuolar membrane] + 0.00035088 prot_C5DT03 [cytoplasm] + 0.00035088 prot_C5DUD5 [cytoplasm] => H+ [vacuolar membrane] + ADP [vacuolar membrane] + 1-phosphatidyl-1D-myo-inositol 3-phosphate (1-16:0, 2-16:1) [vacuolar membrane]. phosphatidylinositol 3-kinase (1-16:0, 2-16:1), vacuolar membrane (No1), encoded by C5DUD5_ZYGRC and C5DT03_ZYGRC.
- ATP [vacuolar membrane] + 1-phosphatidyl-1D-myo-inositol (1-16:1, 2-16:1) [vacuolar membrane] + 0.00035088 prot_C5DT03 [cytoplasm] + 0.00035088 prot_C5DUD5 [cytoplasm] => H+ [vacuolar membrane] + ADP [vacuolar membrane] + 1-phosphatidyl-1D-myo-inositol 3-phosphate (1-16:1, 2-16:1) [vacuolar membrane]. phosphatidylinositol 3-kinase (1-16:1, 2-16:1), vacuolar membrane (No1), encoded by C5DUD5_ZYGRC and C5DT03_ZYGRC.
- ATP [vacuolar membrane] + 1-phosphatidyl-1D-myo-inositol (1-18:0, 2-16:1) [vacuolar membrane] + 0.00035088 prot_C5DT03 [cytoplasm] + 0.00035088 prot_C5DUD5 [cytoplasm] => H+ [vacuolar membrane] + ADP [vacuolar membrane] + 1-phosphatidyl-1D-myo-inositol 3-phosphate (1-18:0, 2-16:1) [vacuolar membrane]. phosphatidylinositol 3-kinase (1-18:0, 2-16:1), vacuolar membrane (No1), encoded by C5DUD5_ZYGRC and C5DT03_ZYGRC.
- ATP [vacuolar membrane] + 1-phosphatidyl-1D-myo-inositol (1-18:1, 2-16:1) [vacuolar membrane] + 0.00035088 prot_C5DT03 [cytoplasm] + 0.00035088 prot_C5DUD5 [cytoplasm] => H+ [vacuolar membrane] + ADP [vacuolar membrane] + 1-phosphatidyl-1D-myo-inositol 3-phosphate (1-18:1, 2-16:1) [vacuolar membrane]. phosphatidylinositol 3-kinase (1-18:1, 2-16:1), vacuolar membrane (No1), encoded by C5DUD5_ZYGRC and C5DT03_ZYGRC.
- ATP [vacuolar membrane] + 1-phosphatidyl-1D-myo-inositol (1-16:0, 2-18:1) [vacuolar membrane] + 0.00035088 prot_C5DT03 [cytoplasm] + 0.00035088 prot_C5DUD5 [cytoplasm] => H+ [vacuolar membrane] + ADP [vacuolar membrane] + 1-phosphatidyl-1D-myo-inositol 3-phosphate (1-16:0, 2-18:1) [vacuolar membrane]. phosphatidylinositol 3-kinase (1-16:0, 2-18:1), vacuolar membrane (No1), encoded by C5DUD5_ZYGRC and C5DT03_ZYGRC.
- ATP [vacuolar membrane] + 1-phosphatidyl-1D-myo-inositol (1-16:1, 2-18:1) [vacuolar membrane] + 0.00035088 prot_C5DT03 [cytoplasm] + 0.00035088 prot_C5DUD5 [cytoplasm] => H+ [vacuolar membrane] + ADP [vacuolar membrane] + 1-phosphatidyl-1D-myo-inositol 3-phosphate (1-16:1, 2-18:1) [vacuolar membrane]. phosphatidylinositol 3-kinase (1-16:1, 2-18:1), vacuolar membrane (No1), encoded by C5DUD5_ZYGRC and C5DT03_ZYGRC.
- ATP [vacuolar membrane] + 1-phosphatidyl-1D-myo-inositol (1-18:0, 2-18:1) [vacuolar membrane] + 0.00035088 prot_C5DT03 [cytoplasm] + 0.00035088 prot_C5DUD5 [cytoplasm] => H+ [vacuolar membrane] + ADP [vacuolar membrane] + 1-phosphatidyl-1D-myo-inositol 3-phosphate (1-18:0, 2-18:1) [vacuolar membrane]. phosphatidylinositol 3-kinase (1-18:0, 2-18:1), vacuolar membrane (No1), encoded by C5DUD5_ZYGRC and C5DT03_ZYGRC.
- ATP [vacuolar membrane] + 1-phosphatidyl-1D-myo-inositol (1-18:1, 2-18:1) [vacuolar membrane] + 0.00035088 prot_C5DT03 [cytoplasm] + 0.00035088 prot_C5DUD5 [cytoplasm] => H+ [vacuolar membrane] + ADP [vacuolar membrane] + 1-phosphatidyl-1D-myo-inositol 3-phosphate (1-18:1, 2-18:1) [vacuolar membrane]. phosphatidylinositol 3-kinase (1-18:1, 2-18:1), vacuolar membrane (No1), encoded by C5DUD5_ZYGRC and C5DT03_ZYGRC.
- L-isoleucine [vacuole] => L-isoleucine [cytoplasm]. L-isoleucine transport, encoded by C5DZ32_ZYGRC.
- L-isoleucine [cytoplasm] => L-isoleucine [vacuole]. L-isoleucine transport (reversible), encoded by C5DZ32_ZYGRC.
- H+ [vacuole] + L-isoleucine [vacuole] => H+ [cytoplasm] + L-isoleucine [cytoplasm]. L-isoleucine transport, encoded by C5DRM0_ZYGRC.
- L-leucine [vacuole] => L-leucine [cytoplasm]. L-leucine transport, vacuoluar, encoded by C5DZ32_ZYGRC.
- L-leucine [cytoplasm] => L-leucine [vacuole]. L-leucine transport, vacuoluar (reversible), encoded by C5DZ32_ZYGRC.
- H+ [vacuole] + L-leucine [vacuole] => H+ [cytoplasm] + L-leucine [cytoplasm]. L-leucine transport, vacuoluar, encoded by C5DRM0_ZYGRC.
- L-tyrosine [vacuole] => L-tyrosine [cytoplasm]. L-tyrosine transport, encoded by C5DZ32_ZYGRC.
- L-tyrosine [cytoplasm] => L-tyrosine [vacuole]. L-tyrosine transport (reversible), encoded by C5DZ32_ZYGRC.
- H+ [vacuole] + L-tyrosine [vacuole] => H+ [cytoplasm] + L-tyrosine [cytoplasm]. L-tyrosine transport, encoded by C5DRM0_ZYGRC.

Genes: ZYRO0E06842g, C5E025_ZYGRC, C5DVJ8_ZYGRC, ZYRO0B09702g, C5DVU1_ZYGRC, C5E149_ZYGRC, C5DRM0_ZYGRC, C5DZ32_ZYGRC, C5DPI6_ZYGRC, C5DYN8_ZYGRC, C5DUD5_ZYGRC, C5DT03_ZYGRC

Subsystem: Autophagy - yeast